Organism: Quercus lobata
Source: MapMan bin assignment (PLAZA 5.0)

Genes assigned to this bin (2):
- QL03p017096
- QL03p017380

MapMan bin: Vesicle trafficking > post-Golgi trafficking > clathrin coated vesicle (CCV) machinery > AP-3 cargo adaptor complex > medium subunit mu (AP3M)
Identifier: 22.3.1.4.3
Parent bin: Vesicle trafficking > post-Golgi trafficking > clathrin coated vesicle (CCV) machinery > AP-3 cargo adaptor complex
